Ubiquinone biosynthesis in Neorhizobium galegae bv. orientalis HAMBI 540

Genome GCF_000731315.1 (Alphaproteobacteria); 6 of 9 orthologous groups present.

- UbiA, 4-hydroxybenzoate polyprenyltransferase (COG0382; EC 2.5.1.39): RG540_RS02425 (WP_038584179.1, 316 aa)
- UbiD, 3-polyprenyl-4-hydroxybenzoate decarboxylase catalytic subunit (COG0043; EC 4.1.1.98): RG540_RS11055 (WP_038587720.1, 513 aa)
- UbiX, 3-polyprenyl-4-hydroxybenzoate decarboxylase partner subunit (COG0163; EC 2.5.1.129): RG540_RS22750 (WP_041363793.1, 194 aa)
- UbiH, 2-polyprenyl-6-methoxyphenol hydroxylase (COG0654; EC 1.14.13.240): RG540_RS07700 (WP_038586314.1, 387 aa), RG540_RS08815 (WP_038586808.1, 400 aa), RG540_RS13250 (WP_038588648.1, 371 aa), RG540_RS13295 (WP_038588663.1, 408 aa), RG540_RS17965 (WP_244446584.1, 409 aa), RG540_RS18635 (WP_038590976.1, 404 aa), RG540_RS19260 (WP_038591247.1, 780 aa), RG540_RS21805 (WP_038592406.1, 644 aa), RG540_RS22155 (WP_038592561.1, 423 aa), RG540_RS22935 (WP_041363839.1, 406 aa), RG540_RS29500 (WP_041365827.1, 409 aa), RG540_RS30435 (WP_041366108.1, 417 aa), RG540_RS30640 (WP_041366139.1, 390 aa), RG540_RS33020 (WP_275451990.1, 178 aa), RG540_RS33025 (WP_197560136.1, 239 aa)
- AarF, Probable protein kinase of UbiI (COG0661): RG540_RS22440 (WP_038592702.1, 520 aa)
- UbiG, 2-polyprenyl-6-hydroxyphenol methylase (COG2227; EC 2.1.1.222): RG540_RS00895 (WP_038583657.1, 353 aa), RG540_RS00905 (WP_038583661.1, 407 aa), RG540_RS01990 (WP_038584079.1, 254 aa), RG540_RS25255 (WP_041364608.1, 407 aa)
Not found in this genome: UbiC (COG3161), COQ7 (COG2941), COQ4 (COG5031)
